MapMan bin: Vesicle trafficking > post-Golgi trafficking > vesicle tethering > RAB-GTPase guanyl-nucleotide exchange
Species: Helianthus annuus
Database: MapMan bin assignment (PLAZA 5.0)
Identifier: 22.3.4.3
Parent bin: Vesicle trafficking > post-Golgi trafficking > vesicle tethering
Child terms with annotated genes: Vesicle trafficking > post-Golgi trafficking > vesicle tethering > RAB-GTPase guanyl-nucleotide exchange > RAB-H1 GTPase nucleotide exchange factor (LOT) (1)

Vesicle trafficking > post-Golgi trafficking > vesicle tethering > RAB-GTPase guanyl-nucleotide exchange > RAB-H1 GTPase nucleotide exchange factor (LOT) (1):
- HanXRQChr12g0379741
